A KEGG organism pathway
Organism: Mycolicibacterium pallens (Prokaryotes > Bacteria > Actinomycetota > Mycolicibacterium)
The steps and any description are KEGG's general ones. This genome's genes are matched to them by orthology.

Reactions:
  L-Tyrosine <=> 3-(4-Hydroxyphenyl)pyruvate. L-Tyrosine + 2-Oxoglutarate <=> 3-(4-Hydroxyphenyl)pyruvate + L-Glutamate (R00734, EC 2.6.1.9). Catalysed by histidinol-phosphate aminotransferase: K0O64_05360, K0O64_13820, hisC (K0O64_27975).
  Prephenate => 3-(4-Hydroxyphenyl)pyruvate. Prephenate + NAD+ <=> 3-(4-Hydroxyphenyl)pyruvate + CO2 + NADH + H+ (R01728, EC 1.3.1.12). Catalysed by prephenate dehydrogenase: K0O64_27785.

The pathway described above: Novobiocin biosynthesis - Mycolicibacterium pallens
KEGG pathway mpae00401
Class: Metabolism > Biosynthesis of other secondary metabolites
